DTDP-L-rhamnose biosynthesis in Sphingomonas trueperi

Class: Carbohydrate biosynthesis. Proteins placed by automatic annotation (unreviewed entries).

Member: dTDP-4-dehydrorhamnose 3,5-epimerase (EC 5.1.3.13). Genes: GGR89_000907 (A0A7X5XWE2)
  dTDP-4-dehydro-6-deoxy-alpha-D-glucose = dTDP-4-dehydro-beta-L-rhamnose [RHEA:16969]
Member: dTDP-4-dehydrorhamnose reductase (EC 1.1.1.133). Genes: GGR89_000905 (A0A7X5XYT5), GGR89_002890 (A0A7X5Y024)
  dTDP-beta-L-rhamnose + NADP(+) = dTDP-4-dehydro-beta-L-rhamnose + NADPH + H(+) [RHEA:21796]
